# Exopolysaccharide biosynthesis - Flagellimonas lutaonensis
KEGG pathway mlt00543
Organism: Flagellimonas lutaonensis (Prokaryotes > Bacteria > Bacteroidota > Flagellimonas)
The steps and any description are KEGG's general ones. This genome's genes are matched to them by orthology.
Class: Metabolism > Glycan biosynthesis and metabolism

[Genes]
  VC82_2780: Glycosyltransferase, family GT2 [K11936; EC 2.4.1.-]
  VC82_2767: serine acetyltransferase [K00640; EC 2.3.1.30]
